# Protein biosynthesis > translation initiation

Organism: Glycine max
Source: MapMan bin assignment (MapMan store resource 533)

Protein biosynthesis > translation initiation > Pre-Initiation Complex (PIC) module (77):
- LOC100499833 (protein translation factor SUI1 homolog 1)
- LOC100778545 (translation initiation factor eIF-2B subunit beta)
- LOC100799613 (eukaryotic translation initiation factor 3 subunit D)
- LOC100787664 (protein translation factor SUI1 homolog 2)
- LOC100793485 (eukaryotic translation initiation factor 3 subunit I)
- LOC100781967 (eukaryotic translation initiation factor 3 subunit C)
- LOC100805852 (eukaryotic translation initiation factor 2 subunit gamma)
- LOC100805950 (eukaryotic translation initiation factor 2 subunit alpha homolog)
- LOC100799460 (translation initiation factor eIF-2B subunit gamma)
- LOC100783618 (eukaryotic translation initiation factor 2 subunit beta)
- LOC100804691 (eukaryotic translation initiation factor 3 subunit L)
- LOC100782537 (basic leucine zipper and W2 domain-containing protein 2)
- LOC547980 (ABC transporter-like protein)
- LOC100776807 (eukaryotic translation initiation factor 3 subunit G)
- LOC100818725 (eukaryotic translation initiation factor 3 subunit G)
- LOC100784894 (translation initiation factor eIF-2B subunit epsilon)
- LOC100785938 (translation initiation factor eIF-2B subunit delta)
- LOC100788645 (eukaryotic translation initiation factor 3 subunit M-like)
- LOC100788418 (eukaryotic translation initiation factor 3 subunit E)
- LOC100808764 (translation initiation factor eIF-2B subunit alpha)
- LOC100791423 (protein translation factor SUI1 homolog 2)
- LOC100814297 (eukaryotic translation initiation factor 3 subunit H)
- LOC100780715 (eukaryotic translation initiation factor 1A)
- LOC100775688 (eukaryotic translation initiation factor 2 subunit beta)
- LOC100795273 (eukaryotic translation initiation factor 3 subunit H-like)
- LOC100778711 (translation initiation factor eIF-2B subunit delta)
- LOC100796565 (eukaryotic translation initiation factor 5)
- LOC100811797 (eukaryotic translation initiation factor 3 subunit F-like)
- LOC100786533 (eukaryotic translation initiation factor 3 subunit L)
- LOC100783973 (eukaryotic translation initiation factor 3 subunit J)
- LOC100777906 (eukaryotic translation initiation factor 5)
- LOC100797996 (eIF-2-alpha kinase GCN2)
- LOC100775181 (eukaryotic translation initiation factor 3 subunit J)
- LOC100796346 (eukaryotic translation initiation factor 5)
- LOC100819486 (eukaryotic translation initiation factor 3 subunit I)
- LOC100778073 (translation initiation factor IF2/IF5)
- LOC100795256 (translation initiation factor eIF-2B subunit delta)
- LOC100811808 (protein ILITYHIA)
- LOC100775998 (probable translation initiation factor eIF-2B subunit delta)
- LOC102669842 (translation initiation factor eIF-2B subunit alpha)
- LOC100792481 (eukaryotic translation initiation factor 5)
- LOC100811263 (eukaryotic translation initiation factor 3 subunit M)
- LOC100775223 (eukaryotic translation initiation factor 3 subunit F)
- LOC100780794 (eukaryotic translation initiation factor 1A)
- LOC100779711 (eukaryotic translation initiation factor 3 subunit B)
- LOC100807877 (translation initiation factor eIF-2B subunit beta)
- LOC100786194 (eukaryotic translation initiation factor 3 subunit M-like)
- LOC100805203 (eukaryotic translation initiation factor 3 subunit C)
- LOC100499676 (translation factor SUI1-like protein)
- LOC100784099 (eukaryotic translation initiation factor 2 subunit 3-like)
- LOC100782598 (eukaryotic translation initiation factor 3 subunit A)
- LOC100818977 (translation initiation factor eIF-2B subunit delta)
- LOC100802805 (eukaryotic translation initiation factor 3 subunit D)
- LOC100788809 (translation initiation factor eIF-2B subunit epsilon)
- LOC100499886 (translation factor SUI1-like superfamily protein)
- LOC100786716 (eukaryotic translation initiation factor 3 subunit F-like)
- LOC100790412 (ABC transporter F family member 3)
- LOC100815696 (eukaryotic translation initiation factor 2 subunit alpha-like)
- LOC100791863 (protein translation factor SUI1 homolog 1)
- LOC100803796 (eukaryotic translation initiation factor 3 subunit A)
- LOC100783346 (translation initiation factor eIF-2B subunit gamma)
- LOC100781100 (eukaryotic translation initiation factor 3 subunit I)
- LOC100306445 (CSN8/PSMD8/EIF3K domain-containing protein)
- LOC100784390 (protein translation factor SUI1 homolog)
- LOC100799015 (translation initiation factor eIF-2B subunit alpha)
- LOC100777129 (eukaryotic translation initiation factor 1A)
- LOC100818207 (eukaryotic translation initiation factor 1A)
- LOC100790913 (eukaryotic translation initiation factor 3 subunit F)
- LOC100817394 (eukaryotic translation initiation factor 3 subunit B)
- LOC100801044 (translation initiation factor eIF-2B subunit beta)
- LOC100788156 (protein translation factor SUI1 homolog 1)
- LOC100789856 (protein ILITYHIA)
- LOC100789838 (basic leucine zipper and W2 domain-containing protein 2-like)
- LOC100809546 (eukaryotic translation initiation factor 3 subunit K)
- LOC100306129 (uncharacterized LOC100306129)
- LOC100779751 (eukaryotic translation initiation factor 3 subunit C)
- LOC100797748 (eukaryotic translation initiation factor 3 subunit E)

Protein biosynthesis > translation initiation > mRNA loading (41):
LOC100806638, LOC100798129, LOC100807057, LOC100819084, LOC100803366, LOC100796636, LOC100799386, LOC100793288, LOC110991261, LOC100809395, LOC100798828, LOC100816500, LOC100798562, LOC100499744, LOC100811385, LOC100779547, LOC100820014, LOC100784442, LOC100790090, LOC100784238, LOC100499799, LOC100813735, LOC100804671, LOC100809918, LOC100780329,
LOC100778879, LOC100800438, LOC100798998, LOC100789296, LOC100788218, LOC100499636, LOC100781275, LOC100817948, LOC100786735, LOC100817453, LOC112999960, LOC100777628, LOC100808877, LOC100781892, LOC100790680, LOC100783163

Protein biosynthesis > translation initiation > eIF2A-eIF5B initiator tRNA carrier complex (4):
LOC100810278, LOC100811589, LOC100814640, LOC100814875

Identifier: 17.3
Parent bin: Protein biosynthesis
Child terms with annotated genes: Protein biosynthesis > translation initiation > Pre-Initiation Complex (PIC) module (77); Protein biosynthesis > translation initiation > mRNA loading (41); Protein biosynthesis > translation initiation > eIF2A-eIF5B initiator tRNA carrier complex (4)
